Fatty acid biosynthesis in Candidatus Regiella insecticola LSR1

Class: Lipid metabolism. Proteins placed by automatic annotation (unreviewed entries).

Member: enoyl-[acyl-carrier-protein] reductase (NADH) (EC 1.3.1.9). Genes: fabI (REG_1717, E0WUE0)
  a 2,3-saturated acyl-[ACP] + NAD(+) = a (2E)-enoyl-[ACP] + NADH + H(+) [RHEA:10240]
Member: beta-ketoacyl-[acyl-carrier-protein] synthase III (EC 2.3.1.180). Genes: fabH (REG_0677, E0WRW7)
  malonyl-[ACP] + acetyl-CoA + H(+) = 3-oxobutanoyl-[ACP] + CO2 + CoA [RHEA:12080]
Member: 3-oxoacyl-[acyl-carrier-protein] reductase (EC 1.1.1.100). Genes: fabG (REG_0679, E0WRW9)
  a (3R)-hydroxyacyl-[ACP] + NADP(+) = a 3-oxoacyl-[ACP] + NADPH + H(+) [RHEA:17397]
Member: beta-ketoacyl-[acyl-carrier-protein] synthase I (EC 2.3.1.41). Genes: fabB (REG_1800, E0WUL8)
  a fatty acyl-[ACP] + malonyl-[ACP] + H(+) = a 3-oxoacyl-[ACP] + holo-[ACP] + CO2 [RHEA:22836]
  (3Z)-decenoyl-[ACP] + malonyl-[ACP] + H(+) = 3-oxo-(5Z)-dodecenoyl-[ACP] + holo-[ACP] + CO2 [RHEA:54940]
Member: [acyl-carrier-protein] S-malonyltransferase (EC 2.3.1.39). Genes: fabD (REG_0678, E0WRW8)
  holo-[ACP] + malonyl-CoA = malonyl-[ACP] + CoA [RHEA:41792]
Other members. Genes: acpP (REG_0680, E0WRX0), accB (REG_1250, E0WT97), fabA (REG_1484, E0WTV5)
